Carbohydrate-active enzymes of one genome, by CAZy family (locus or protein name [GenBank protein]).
Glycoside Hydrolases (GH) in 38 proteins; GlycosylTransferases (GT) in 37 proteins; Polysaccharide Lyases (PL) in 7 proteins; Carbohydrate Esterases (CE) in 6 proteins; Auxiliary Activitys (AA) in 1 proteins; Carbohydrate-Binding Modules (CBM) in 9 proteins

GH1 (1): ISU59_05775 [QPA98601.1]
GH2 (1): ISU59_11315 [QPA95975.1]
GH3 (3): ISU59_14645 [QPA96564.1]; ISU59_11500 (NagZ) [QPA96010.1]; ISU59_02700 [QPA98055.1]
GH4 (1): ISU59_00820 [QPA97729.1]
GH5 (1): ISU59_03280 [QPA98160.1]
GH8 (1): ISU59_01390 (BcsZ) (fragment) [QPA97829.1]
GH13 (2): ISU59_00080 [QPA97592.1]; ISU59_19570 (TreC) [QPA97420.1]
GH23 (4): ISU59_10925 [QPA95904.1]; ISU59_03770 (MltC) [QPA98244.1]; ISU59_01890 (SltY) [QPA97910.1]; ISU59_13755 (MltF) [QPA96412.1]
GH23+CBM50+CBM50 (1): ISU59_04930 (MltD) [QPA98449.1]
GH24 (1): ISU59_09280 [QPA99209.1]
GH31 (1): ISU59_04250 [QPA98329.1]
GH36 (1): ISU59_07405 [QPA98893.1]
GH42 (1): ISU59_04230 [QPA98325.1]
GH53 (1): ISU59_04225 [QPA98324.1]
GH73 (1): ISU59_07810 (FlgJ) [QPA98962.1]
GH77 (1): ISU59_01030 (MalQ) [QPA97768.1]
GH94 (1): ISU59_02670 [QPA98049.1]
GH102 (1): ISU59_04620 (MltA) [QPA98395.1]
GH103 (2): ISU59_09195 [QPA99194.1]; ISU59_12685 (MltB) [QPA96221.1]
GH105 (1): ISU59_04290 [QPA98337.1]
GH130 (1): ISU59_11795 [QPA96064.1]
GH154 (1): ISU59_04275 [QPA98334.1]
GH192 (1): ISU59_02660 [QPA98047.1]
GHnc (4): ISU59_06860 [QPA98794.1]; ISU59_03855 [QPA98257.1]; ISU59_03830 [QPA98253.1]; ISU59_11570 (MltG) [QPA96022.1]
GT1 (1): ISU59_08720 [QPA99111.1]
GT2 (7): ISU59_10840 (ArnC) [QPA95891.1]; ISU59_08560 [QPA99086.1]; ISU59_08710 [QPA99109.1]; ISU59_00730 [QPA97711.1]; ISU59_14880 [QPA96607.1]; ISU59_14915 [QPA96612.1]; ISU59_19190 [QPA97351.1]
GT4 (2): ISU59_14900 [QPA96610.1]; ISU59_14910 [QPA96611.1]
GT5 (1): ISU59_01095 (GlgA) [QPA97780.1]
GT9 (4): ISU59_19175 (RfaF) [QPA97349.1]; ISU59_01720 (RfaQ) [QPA97883.1]; ISU59_19180 (RfaC) [QPA97350.1]; ISU59_00735 [QPA97712.1]
GT19 (1): ISU59_04795 (LpxB) [QPA98430.1]
GT25 (1): ISU59_06410 [QPA98715.1]
GT26 (1): ISU59_18515 (RffM) [QPA97240.1]
GT28 (1): ISU59_02390 (MurG) [QPA97999.1]
GT30 (1): ISU59_19185 (WaaA) [QPA99557.1]
GT35 (3): ISU59_01040 (fragment) [QPA97770.1]; ISU59_01090 (GlgP) [QPA97779.1]; ISU59_01035 (MalP) (fragment) [QPA97769.1]
GT41 (1): ISU59_15565 [QPA96726.1]
GT51 (4): ISU59_16355 (MrcB) [QPA96865.1]; ISU59_19365 (MtgA) [QPA97383.1]; ISU59_14570 (PbpC) [QPA99511.2]; ISU59_00940 (MrcA) [QPA97750.2]
GT56 (1): ISU59_18525 [QPA97242.2]
GT60 (1): ISU59_12660 [QPA96216.1]
GT83 (1): ISU59_10825 (ArnT) [QPA95889.1]
GT108 (1): ISU59_11790 [QPA96063.1]
GT119 (2): ISU59_02385 (FtsW) [QPA97998.1]; ISU59_14415 (MrdB) [QPA96525.1]
GT120 (1): ISU59_18520 (WzyE) [QPA97241.1]
GT121 (1): ISU59_01725 [QPA97884.1]
GT135 (1): ISU59_20555 (WzY) (fragment) [QUG33884.1]
PL2 (2): ISU59_01375 [QPA97826.1]; ISU59_10990 [QPA95917.1]
PL8 (1): ISU59_04360 [QPA98350.1]
PL17 (1): ISU59_16755 [QPA96936.1]
PL22 (1): ISU59_11040 (OgL) [QPA95927.1]
PL38 (2): ISU59_16725 [QPA96930.1]; ISU59_16750 [QPA96935.1]
CE4 (1): ISU59_04965 (fragment) [QPA98454.1]
CE4+GH153 (1): ISU59_08555 (PgaB) [QPA99085.1]
CE8 (1): ISU59_01755 [QPA97890.1]
CE9 (2): ISU59_14275 (NagA) [QPA96504.1]; ISU59_04300 (NagA) [QPA98338.1]
CE11 (1): ISU59_02420 (LpxC) [QPA99384.1]
AA10 (1): ISU59_15475 [QPA96709.1]
CBM12 (1): ISU59_17475 [QPA97067.1]
CBM32 (1): ISU59_01370 [QPA97825.1]
CBM34+GH13 (1): ISU59_15365 (MalZ) [QPA96690.1]
CBM48+GH13 (2): ISU59_01105 (GlgX) [QPA97781.1]; ISU59_01110 (GlgB) [QPA97782.1]
CBM50 (2): ISU59_09095 (MepM) [QPA99176.1]; ISU59_16155 (NlpD) [QPA96827.1]
CBM50+CBM50 (1): ISU59_17175 (AmiB) [QPA97015.1]

Together, these records describe Yersinia pestis M-1770.